L-histidine biosynthesis

Organism: Manihot esculenta
Source: CassavaCyc enzyme list, placed on PMN pathways by enzyme name (computationally predicted pathway/genome database)

Reaction steps:
1. ATP + 5-phospho-α-D-ribose 1-diphosphate <=> 1-(5-phospho-β-D-ribosyl)-ATP + diphosphate (EC 2.4.2.17; ATPPHOSPHORIBOSYLTRANS-RXN)
   enzyme: ATP phosphoribosyltransferase, encoded by Manes.10G120100, Manes.07G022900
2. 1-(5-phospho-β-D-ribosyl)-ATP + H2O => 1-(5-phospho-β-D-ribosyl)-AMP + diphosphate + H+ (EC 3.6.1.31; HISTPRATPHYD-RXN)
   enzyme: phosphoribosyl-ATP pyrophosphatase, encoded by Manes.11G075000
3. 1-(5-phospho-β-D-ribosyl)-AMP + H2O => 1-(5-phospho-β-D-ribosyl)-5-[(5-phosphoribosylamino)methylideneamino]imidazole-4-carboxamide (EC 3.5.4.19; HISTCYCLOHYD-RXN)
   enzyme: phosphoribosyl-AMP cyclohydrolase, encoded by Manes.11G075000
4. 1-(5-phospho-β-D-ribosyl)-5-[(5-phosphoribosylamino)methylideneamino]imidazole-4-carboxamide => phosphoribulosylformimino-AICAR-phosphate (EC 5.3.1.16; PRIBFAICARPISOM-RXN)
   enzyme: 1-(5-phosphoribosyl)-5-[(5-phosphoribosylamino)methylideneamino]imidazole-4-carboxamide isomerase, encoded by Manes.08G025500
5. phosphoribulosylformimino-AICAR-phosphate + L-glutamine => H+ + L-glutamate + D-erythro-1-(imidazol-4-yl)-glycerol 3-phosphate + 5-amino-1-(5-phospho-D-ribosyl)imidazole-4-carboxamide (EC 4.3.2.10; GLUTAMIDOTRANS-RXN)
   enzyme: imidazole glycerol phosphate synthase, encoded by Manes.03G132000
6. D-erythro-1-(imidazol-4-yl)-glycerol 3-phosphate => 3-(imidazol-4-yl)-2-oxopropyl phosphate + H2O (EC 4.2.1.19; IMIDPHOSDEHYD-RXN)
   enzyme: imidazoleglycerol-phosphate dehydratase, encoded by Manes.03G178800
7. 3-(imidazol-4-yl)-2-oxopropyl phosphate + L-glutamate <=> L-histidinol phosphate + 2-oxoglutarate (EC 2.6.1.9; HISTAMINOTRANS-RXN)
   enzyme: histidinol-phosphate aminotransferase, encoded by Manes.02G191200
8. L-histidinol phosphate + H2O => histidinol + phosphate (EC 3.1.3.15; HISTIDPHOS-RXN; location: periplasm (sensu Gram-negative Bacteria), cytosol)
   enzyme: histidinol-phosphatase, encoded by Manes.04G087050
9. histidinol + NAD+ <=> H+ + histidinal + NADH (EC 1.1.1.23; HISTOLDEHYD-RXN)
   enzyme: Histidinol dehydrogenase, encoded by Manes.06G058300
10. histidinal + NAD+ + H2O => 2 H+ + L-histidine + NADH (EC 1.1.1.23; HISTALDEHYD-RXN)
   no enzyme is linked to this step in the database

Genes (9): Manes.10G120100, Manes.07G022900, Manes.11G075000, Manes.08G025500, Manes.03G132000, Manes.03G178800, Manes.02G191200, Manes.04G087050, Manes.06G058300

Identifier: HISTSYN-PWY
Pathway class: L-histidine Biosynthesis
Linked pathways: 5-amino-1-(5-phospho-D-ribosyl)imidazole-4-carboxamide -> Inosine-5'-phosphate Biosynthesis; 5-phospho-α-D-ribose 1-diphosphate -> PRPP biosynthesis
Evidence in the reference record: experimental

Summary (from the reference record of this pathway):
The pathway in plants is essentially the same as that operating in microorganisms. However, there are a few noteworthy differences between the plant enzymes and the microbial enzymes: 1) the second and third steps are catalyzed by a single bifunctional enzyme in plants. 2) the fifth step, conversion of phosphoribulosylformimino-AICAR-phosphate (BBM III) to D-erythro-1-(imidazol-4-yl)-glycerol 3-phosphate (IGP) and 5-amino-1-(5-phospho-D-ribosyl)imidazole-4-carboxamide (AICAR), requires two catalytic functions, including the transfer of an amide from L-glutamine, and a cyclization reaction. In prokaryotes, these two catalytic activities are encoded by two genes whose proteins form a complex. In yeast and plants, this conversion is catalyzed by a bifunctional enzyme. 3) like the yeast enzyme but unlike the E. coli enzyme, the plant imidazoleglycerol-phosphate dehydratase is a monofunctional enzyme lacking the histidinol phosphatase activity. In all organisms operating the pathway, the enzyme catalyzing the first step is feedback-inhibited by L-histidine. In plants, the entire pathway is located inside the chloroplast. Plant histidine biosynthesis has been recently reviewed in [PMID 16547652]. The overall level of histidine present in Arabidopsis plants seems to be controlled by the activity of the first enzyme in the pathway because overexpression of either AT1G58080 or AT1G09795 increases the total free histidine content measured in the rosette leaves of Arabidopsis plants. Meanwhile, overexpression of seven downstream genes in the pathway fails to increase the histidine levels [PMID 19486323].
